salvianin biosynthesis

Organism: Theobroma cacao
Source: CocoaCyc enzyme list, placed on PMN pathways by enzyme name (computationally predicted pathway/genome database)

Identifier: PWY-5268
Pathway class: Anthocyanin Biosynthesis
Part of: superpathway of anthocyanin biosynthesis (from pelargonidin 3-O-glucoside)
Linked pathways: pelargonidin-3-O-β-D-glucoside -> anthocyanin biosynthesis
Evidence in the reference record: computational

Summary (from the reference record of this pathway):
General background: Polyacylated anthocyanins are widespread among flowering plants as exemplified by salvianin (this pathway) and malonylshisonin (shisonin biosynthesis) found in Labiatae and cyanidin 3-O-(3'',6''-O-dimalonyl-β-glucopyranoside) detected in the Asteraceae. Salvianin, the predominant anthocyanin causing the scarlet flower coloration of Salvia splendens has two malonyl groups linked to the 4" and 6"-hydroxyl groups of the 5-glucosyl moiety [PMID 11809447]. Its biosynthesis represents a species-specific variety of the decoration of pelargonin (compare pelargonidin conjugates biosynthesis) that involves glucosylation and aromatic and aliphatic acylation to increase stability, solubility and color variation of the chromophoric anthocyanins [PMID 10066805] [PMID 10845463]. The varying flower coloration of Salvia has been investigated and found to be dependent on the distribution of anthocyanins, more precisely the backbone compounds that formed those anthocyanins. Red to pink-coloured flowers contained pelargonidin derived anthocyanins whereas blue and violet flowers were composed of delphinidin and cyanidin building blocks, respectively [PMID 11809447]. About the pathway: Pelargonidin 3-O-β-D-glucoside represents the starting compound that is stepwise converted into bisdemalonylsalvianin, the precursor for the aliphatic acylation with malonyl-CoA. Those reactions involve 5-O-glucosylation [PMID 10066805] and 3-aromatic acylation with caffeic acid [PMID 10845463] which may proceed via two parallel pathway branches. The exact metabolic succession is not known and possibly will depend on the species involved. Bisdemalonylsalvianin is further malonylated twice on its 5-O-glucosidic moiety which is carried out by two different regio-specific malonyltransferases [PMID 11598135] [PMID 15165190]. Both acyltransferases belong to the BAHD group [PMID 16616872] that constitutes a large family of acyl CoA-utilizing enzymes of high catalytic versatility which often includes numerous homologs of unknown biochemical functions [PMID 10712525]. Although acetyltransferases show low similarities with each other they possess highly conserved sequences indicating the evolvement from a common ancestral gene [PMID 9681034]. The reaction mechanism of the first enzyme, i.e. malonyl-CoA: anthocyanin 5-O-glucoside-6'''-O-malonyltransferase (Ss5MaT1) producing monodemalonylsalvianin has been studied in detail revealing a ternary complex mechanism where both substrates and the enzyme must form a complex before catalysis can take place [PMID 12578391]. The second malonylation forming salvianin is catalyzed by malonyl CoA: anthocyanin 5-O-glucoside-4'''-O-malonyltransferase (Ss5MaT2), an enzyme that despite its close substrate similarity evolved from a different branch of the BAHD family [PMID 15165190]. This enzyme is more related to acetyl-CoA:benzylalcohol acetyltransferase (BEAT) and thus differs from Ss5MaT1 associated with the anthocyanin acyltransferase (AAT) family.

Reaction steps:
1. pelargonidin-3-O-β-D-glucoside + UDP-α-D-glucose => pelargonidin-3,5-di-O-β-D-glucoside + UDP (EC 2.4.1; RXN-7828)
   no enzyme is linked to this step in the database
2. pelargonidin-3-O-β-D-glucoside + (E)-caffeoyl-CoA => pelargonidin 3-O-β-D-caffeoylglucoside + pelargonidin 3-O-β-D-caffeoylglucoside + coenzyme A (EC 2.3.1; RXN-7997)
   no enzyme is linked to this step in the database
3. UDP-α-D-glucose + pelargonidin 3-O-β-D-caffeoylglucoside => bisdemalonylsalvianin + UDP (EC 2.4.1; RXN-8140)
   no enzyme is linked to this step in the database
4. pelargonidin-3,5-di-O-β-D-glucoside + (E)-caffeoyl-CoA => bisdemalonylsalvianin + coenzyme A (EC 2.3.1; RXN-8138)
   no enzyme is linked to this step in the database
   follows step 1
5. bisdemalonylsalvianin + malonyl-CoA => coenzyme A + monodemalonylsalvianin (EC 2.3.1.172; 2.3.1.172-RXN)
   no enzyme is linked to this step in the database
   follows step 3
6. monodemalonylsalvianin + malonyl-CoA => salvianin + coenzyme A (EC 2.3.1.214; RXN-8139)
   enzyme: anthocyanin 5-O-glucoside-4'''-O-malonyltransferase, encoded by Thecc.02G271900

Genes (1): Thecc.02G271900
